Organism: Palleronia abyssalis. Proteins placed by automatic annotation (unreviewed entries).

Sub-pathway: 5-phospho-alpha-D-ribose 1-diphosphate from D-ribose 5-phosphate (route I)
Step 1 of 1: ribose-phosphate diphosphokinase (EC 2.7.6.1). Genes: prs (PAA8504_03713, A0A2R8C0A9)
  D-ribose 5-phosphate + ATP = 5-phospho-alpha-D-ribose 1-diphosphate + AMP + H(+) [RHEA:15609]

Sub-pathway: 5-phospho-alpha-D-ribose 1-diphosphate from D-ribose 5-phosphate (route II)
Step 3 of 3: ribose 1,5-bisphosphate phosphokinase (EC 2.7.4.23). Genes: phnN (PAA8504_02005, A0A2R8BVH3)
  alpha-D-ribose 1,5-bisphosphate + ATP = 5-phospho-alpha-D-ribose 1-diphosphate + ADP [RHEA:20109]

Not placed at a step:
Member: phosphopentomutase (EC 5.4.2.7). Genes: deoB (PAA8504_02558, A0A2R8BX36)
  alpha-D-ribose 1-phosphate = D-ribose 5-phosphate [RHEA:18793]
  2-deoxy-alpha-D-ribose 1-phosphate = 2-deoxy-D-ribose 5-phosphate [RHEA:27658]

Pathway: 5-phospho-alpha-D-ribose 1-diphosphate biosynthesis (metabolic intermediate biosynthesis) in Palleronia abyssalis.
